Organism: Algoriphagus yeomjeoni. Proteins placed by automatic annotation (unreviewed entries).

Sub-pathway: (S)-dihydroorotate from bicarbonate
Step 1 of 3: carbamoyl-phosphate synthase (glutamine-hydrolyzing) (EC 6.3.5.5); glutaminase (EC 3.5.1.2). Genes: carA (LV83_02114, A0A327PF80)
  hydrogencarbonate + L-glutamine + 2 ATP + H2O = carbamoyl phosphate + L-glutamate + 2 ADP + phosphate + 2 H(+) [RHEA:18633]
  L-glutamine + H2O = L-glutamate + NH4(+) [RHEA:15889]
Step 2 of 3: aspartate carbamoyltransferase (EC 2.1.3.2). Genes: pyrB (LV83_01356, A0A327PKN2)
  carbamoyl phosphate + L-aspartate = N-carbamoyl-L-aspartate + phosphate + H(+) [RHEA:20013]

Sub-pathway: orotate from (S)-dihydroorotate (quinone route)
Step 1 of 1: dihydroorotate dehydrogenase (quinone) (EC 1.3.5.2). Genes: pyrD (LV83_01948, A0A327PES4)
  (S)-dihydroorotate + a quinone = orotate + a quinol [RHEA:30187]

Sub-pathway: UMP from orotate
Step 1 of 2: orotate phosphoribosyltransferase (EC 2.4.2.10). Genes: pyrE (LV83_04215, A0A327NUE4)
  orotidine 5'-phosphate + diphosphate = orotate + 5-phospho-alpha-D-ribose 1-diphosphate [RHEA:10380]
Step 2 of 2: orotidine-5'-phosphate decarboxylase (EC 4.1.1.23). Genes: pyrF (LV83_00522, A0A327PVD4)
  orotidine 5'-phosphate + H(+) = UMP + CO2 [RHEA:11596]

Pathway: UMP biosynthesis via de novo pathway (pyrimidine metabolism) in Algoriphagus yeomjeoni.
